Organism: Lotus japonicus
Source: MapMan bin assignment (PLAZA 5.0)

Genes assigned to this bin (2):
- Lj1g0015991
- Lj5g0002159

MapMan bin: Coenzyme metabolism > iron-sulfur cluster assembly machinery > mitochondrial ISC system > transfer phase > chaperone (HSCB)
Identifier: 7.11.2.2.6
Parent bin: Coenzyme metabolism > iron-sulfur cluster assembly machinery > mitochondrial ISC system > transfer phase
